Organism: Aliidiomarina taiwanensis. Proteins placed by automatic annotation (unreviewed entries).

Sub-pathway: isopentenyl diphosphate from 1-deoxy-D-xylulose 5-phosphate
Step 1 of 6: 1-deoxy-D-xylulose-5-phosphate reductoisomerase (EC 1.1.1.267). Genes: dxr (CWE15_04050, A0A432XAJ7)
  2-C-methyl-D-erythritol 4-phosphate + NADP(+) = 1-deoxy-D-xylulose 5-phosphate + NADPH + H(+) [RHEA:13717]
Step 2 of 6: 2-C-methyl-D-erythritol 4-phosphate cytidylyltransferase (EC 2.7.7.60). Genes: ispD (CWE15_03380, A0A432X9X7)
  2-C-methyl-D-erythritol 4-phosphate + CTP + H(+) = 4-CDP-2-C-methyl-D-erythritol + diphosphate [RHEA:13429]
Step 3 of 6: 4-(cytidine 5'-diphospho)-2-C-methyl-D-erythritol kinase (EC 2.7.1.148). Genes: ispE (CWE15_01560, A0A432X9A6)
  4-CDP-2-C-methyl-D-erythritol + ATP = 4-CDP-2-C-methyl-D-erythritol 2-phosphate + ADP + H(+) [RHEA:18437]
Step 4 of 6: 2-C-methyl-D-erythritol 2,4-cyclodiphosphate synthase (EC 4.6.1.12). Genes: ispF (CWE15_03375, A0A432X9X9)
  4-CDP-2-C-methyl-D-erythritol 2-phosphate = 2-C-methyl-D-erythritol 2,4-cyclic diphosphate + CMP [RHEA:23864]
Step 5 of 6: (E)-4-hydroxy-3-methylbut-2-enyl-diphosphate synthase (flavodoxin) (EC 1.17.7.3). Genes: ispG (CWE15_06125, A0A432X835)
  (2E)-4-hydroxy-3-methylbut-2-enyl diphosphate + oxidized [flavodoxin] + H2O + 2 H(+) = 2-C-methyl-D-erythritol 2,4-cyclic diphosphate + reduced [flavodoxin] [RHEA:43604]
Step 6 of 6: 4-hydroxy-3-methylbut-2-enyl diphosphate reductase (EC 1.17.7.4). Genes: ispH (CWE15_06460, A0A432X839)
  isopentenyl diphosphate + 2 oxidized [2Fe-2S]-[ferredoxin] + H2O = (2E)-4-hydroxy-3-methylbut-2-enyl diphosphate + 2 reduced [2Fe-2S]-[ferredoxin] + 2 H(+) [RHEA:24488]
  dimethylallyl diphosphate + 2 oxidized [2Fe-2S]-[ferredoxin] + H2O = (2E)-4-hydroxy-3-methylbut-2-enyl diphosphate + 2 reduced [2Fe-2S]-[ferredoxin] + 2 H(+) [RHEA:24825]

Pathway: isopentenyl diphosphate biosynthesis via DXP pathway (isoprenoid biosynthesis) in Aliidiomarina taiwanensis.
